Isopentenyl diphosphate biosynthesis via DXP pathway in Agrobacterium tumefaciens str. B6

Class: Isoprenoid biosynthesis. Proteins placed by automatic annotation (unreviewed entries).

Sub-pathway: isopentenyl diphosphate from 1-deoxy-D-xylulose 5-phosphate
Step 1 of 6: 1-deoxy-D-xylulose-5-phosphate reductoisomerase (EC 1.1.1.267). Genes: dxr (AGR4A_Cc20060, A0A822V067)
  2-C-methyl-D-erythritol 4-phosphate + NADP(+) = 1-deoxy-D-xylulose 5-phosphate + NADPH + H(+) [RHEA:13717]
Step 3 of 6: 4-(cytidine 5'-diphospho)-2-C-methyl-D-erythritol kinase (EC 2.7.1.148). Genes: ispE (AGR4A_Cc40159, A0A822V2R7)
  4-CDP-2-C-methyl-D-erythritol + ATP = 4-CDP-2-C-methyl-D-erythritol 2-phosphate + ADP + H(+) [RHEA:18437]
Step 5 of 6: (E)-4-hydroxy-3-methylbut-2-enyl-diphosphate synthase (flavodoxin) (EC 1.17.7.3). Genes: ispG (AGR4A_Cc20176, A0A822UZR1)
  (2E)-4-hydroxy-3-methylbut-2-enyl diphosphate + oxidized [flavodoxin] + H2O + 2 H(+) = 2-C-methyl-D-erythritol 2,4-cyclic diphosphate + reduced [flavodoxin] [RHEA:43604]
Step 6 of 6: 4-hydroxy-3-methylbut-2-enyl diphosphate reductase (EC 1.17.7.4). Genes: ispH (AGR4A_Cc50108, A0A822UYE8)
  dimethylallyl diphosphate + 2 oxidized [2Fe-2S]-[ferredoxin] + H2O = (2E)-4-hydroxy-3-methylbut-2-enyl diphosphate + 2 reduced [2Fe-2S]-[ferredoxin] + 2 H(+) [RHEA:24825]
  isopentenyl diphosphate + 2 oxidized [2Fe-2S]-[ferredoxin] + H2O = (2E)-4-hydroxy-3-methylbut-2-enyl diphosphate + 2 reduced [2Fe-2S]-[ferredoxin] + 2 H(+) [RHEA:24488]
